Sesquiterpenoid and triterpenoid biosynthesis - Gossypium arboreum (tree cotton)
KEGG pathway gab00909
Organism: Gossypium arboreum (tree cotton) (Eukaryotes > Plants > Eudicots > Mallow family)
The steps and any description are KEGG's general ones. This genome's genes are matched to them by orthology.
Class: Metabolism > Metabolism of terpenoids and polyketides

Reactions:
trans,trans-Farnesyl diphosphate => Presqualene diphosphate. 2 trans,trans-Farnesyl diphosphate <=> Diphosphate + Presqualene diphosphate (R00702, EC 2.5.1.21). Catalysed by farnesyl-diphosphate farnesyltransferase: 108476174, 108480508.
Presqualene diphosphate => Squalene. Presqualene diphosphate + NADPH + H+ <=> Diphosphate + Squalene + NADP+ (R02872, EC 2.5.1.21). Catalysed by farnesyl-diphosphate farnesyltransferase: 108476174, 108480508.
Squalene => (S)-2,3-Epoxysqualene. Squalene + Oxygen + [Reduced NADPH---hemoprotein reductase] <=> (S)-2,3-Epoxysqualene + [Oxidized NADPH---hemoprotein reductase] + H2O (R02874, EC 1.14.14.17). Catalysed by squalene monooxygenase: 108450247, 108457979, 108458975, 108459422, 108459602, 108460811, 108460812, 108469738, 108474966, 108480717, 108486331.
(S)-2,3-Epoxysqualene <=> Lupeol (R06466, EC 5.4.99.41). Catalysed by lupeol synthase: 108484216, 108484982, 108486269, 108486446, 108486699.
(S)-2,3-Epoxysqualene <=> beta-Amyrin (R06469, EC 5.4.99.39). Catalysed by beta-amyrin synthase: 108450227.
trans,trans-Farnesyl diphosphate => delta-Cadinene. trans,trans-Farnesyl diphosphate <=> delta-Cadinene + Diphosphate (R02311, EC 4.2.3.13). Catalysed by (+)-delta-cadinene synthase: 108449986, 108450450, 108463061.
trans,trans-Farnesyl diphosphate => (-)-Germacrene D. trans,trans-Farnesyl diphosphate <=> (-)-Germacrene D + Diphosphate (R07648, EC 4.2.3.75). Catalysed by (-)-germacrene D synthase: 108471338, 108471834, 108472067, 108472334, 108472792, 108472971, 108473109, 108480662, 108488612, 108488744, 108489065.
trans,trans-Farnesyl diphosphate => Nerolidol. trans,trans-Farnesyl diphosphate + H2O <=> Nerolidol + Diphosphate (R08374, EC 4.2.3.48). Catalysed by (3S,6E)-nerolidol synthase: 108452092.
trans,trans-Farnesyl diphosphate => alpha-Farnesene. trans,trans-Farnesyl diphosphate <=> alpha-Farnesene + Diphosphate (R08696, EC 4.2.3.46). Catalysed by alpha-farnesene synthase: 108451362.
(2E,6E)-Farnesol => 2-trans,6-trans-Farnesal. (2E,6E)-Farnesol + NAD+ <=> 2-trans,6-trans-Farnesal + NADH + H+ (R10412, EC 1.1.1.354). Catalysed by NAD+-dependent farnesol dehydrogenase: 108450623.
